Coenzyme A biosynthesis in Pseudonocardia asaccharolytica DSM 44247 = NBRC 16224

Class: Cofactor biosynthesis. Proteins placed by automatic annotation (unreviewed entries).

Sub-pathway: CoA from (R)-pantothenate
Step 1 of 5: pantothenate kinase (EC 2.7.1.33). Genes: coaX (PA7_12890, A0A511CY24), coaA (PA7_46430, A0A511D7P7)
  (R)-pantothenate + ATP = (R)-4'-phosphopantothenate + ADP + H(+) [RHEA:16373]
Step 3 of 5: phosphopantothenoylcysteine decarboxylase (EC 4.1.1.36); phosphopantothenate--cysteine ligase (CTP) (EC 6.3.2.5). Genes: coaBC (PA7_04540, A0A511CVX5)
  N-[(R)-4-phosphopantothenoyl]-L-cysteine + H(+) = (R)-4'-phosphopantetheine + CO2 [RHEA:16793]
  (R)-4'-phosphopantothenate + L-cysteine + CTP = N-[(R)-4-phosphopantothenoyl]-L-cysteine + CMP + diphosphate + H(+) [RHEA:19397]
Step 4 of 5: pantetheine-phosphate adenylyltransferase (EC 2.7.7.3). Genes: coaD (PA7_31180, A0A511D3C0)
  (R)-4'-phosphopantetheine + ATP + H(+) = 3'-dephospho-CoA + diphosphate [RHEA:19801]
Step 5 of 5: dephospho-CoA kinase (EC 2.7.1.24). Genes: coaE (PA7_33590, A0A511D407)
  3'-dephospho-CoA + ATP = ADP + CoA + H(+) [RHEA:18245]
